Pentose phosphate pathway in Magnetofaba australis IT 1
Subsystem of EMBL GEMs Magnetofaba australis IT 1, a genome-scale metabolic model of Magnetofaba australis IT 1. It holds 10 reactions and 11 genes.
The model file names no subsystems; reactions are grouped by the subsystem or pathway that their identifiers have in BiGG, VMH, KEGG or MetaCyc, so a group may be only a fragment of its pathway.

- Sedoheptulose 1,7-bisphosphate <=> Dihydroxyacetone phosphate + D-Erythrose 4-phosphate in the cytosol. Sedoheptulose 1,7-bisphosphate D-glyceraldehyde-3-phosphate-lyase (EC 4.1.2.13), encoded by WP_085444792.1.
- D-Erythrose 4-phosphate + D-Xylulose 5-phosphate <=> D-Fructose 6-phosphate + Glyceraldehyde 3-phosphate in the cytosol. Transketolase (EC 2.2.1.1), encoded by WP_085446458.1 or (WP_085442030.1 and WP_085442317.1) or (WP_085442317.1 and WP_085442318.1).
- Alpha-D-Ribose 5-phosphate + D-Xylulose 5-phosphate <=> Glyceraldehyde 3-phosphate + Sedoheptulose 7-phosphate in the cytosol. Transketolase (EC 2.2.1.1), encoded by WP_085446458.1 or (WP_085442030.1 and WP_085442317.1) or (WP_085442317.1 and WP_085442318.1).
- D-Glucose 6-phosphate + NADP+ <=> 6-phospho-D-glucono-1,5-lactone + H+ + NADPH in the cytosol. Glucose 6-phosphate dehydrogenase (EC 1.1.1.49), encoded by WP_085441176.1.
- 6-phospho-D-glucono-1,5-lactone + H2O => 6-Phospho-D-gluconate + H+ in the cytosol. 6-phosphogluconolactonase (EC 3.1.1.31), encoded by WP_085441177.1 or WP_085446577.1.
- 6-Phospho-D-gluconate + NADP+ => CO2 + NADPH + D-Ribulose 5-phosphate in the cytosol. Phosphogluconate dehydrogenase (EC 1.1.1.44), encoded by WP_085441175.1.
- D-Ribulose 5-phosphate <=> D-Xylulose 5-phosphate in the cytosol. Ribulose 5-phosphate 3-epimerase (EC 5.1.3.1), encoded by WP_085447121.1.
- Alpha-D-Ribose 5-phosphate <=> D-Ribulose 5-phosphate in the cytosol. Ribose-5-phosphate isomerase (EC 5.3.1.6), encoded by WP_085441387.1.
- D-Glucose 6-phosphate <=> Beta D glucose 6 phosphate in the cytosol. Glucose 6 phosphate isomerase (EC 5.3.1.9), no gene assigned.
- NADP+ + Beta D glucose 6 phosphate => 6-phospho-D-glucono-1,5-lactone + H+ + NADPH in the cytosol. Beta-D-Glucose-6-phosphate NADP+ 1-oxoreductase (EC 1.1.1.49), encoded by WP_085441176.1.